# Cysteine and methionine metabolism - Erwinia sp. E602
KEGG pathway erwe00270
Organism: Erwinia sp. E602 (Prokaryotes > Bacteria > Enterobacteria > Erwinia)
Genes are placed on KEGG's reference pathway by orthology. The organism may not use every step.
Class: Metabolism > Amino acid metabolism

Cysteine and methionine are sulfur-containing amino acids. Cysteine is synthesized from serine through different pathways in different organism groups. In bacteria and plants, cysteine is converted from serine (via acetylserine) by transfer of hydrogen sulfide. In animals, methionine-derived homocysteine is used as sulfur source and its condensation product with serine (cystathionine) is converted to cysteine. Cysteine is metabolized to pyruvate in multiple routes. Methionine is an essential amino acid, which animals cannot synthesize. In bacteria and plants, methionine is synthesized from aspartate. S-Adenosylmethionine (SAM), synthesized from methionine and ATP, is a methyl group donor in many important transfer reactions including DNA methylation for regulation of gene expression. SAM may also be used to regenerate methionine in the methionine salvage pathway.

Methionine salvage pathway (module M00034, complete in this genome)
1) L-Methionine => S-Adenosyl-L-methionine. Orthophosphate + Diphosphate + S-Adenosyl-L-methionine <=> ATP + L-Methionine + H2O (R00177, EC 2.5.1.6). Catalysed by S-adenosylmethionine synthetase: metK (GKQ23_05145).
2) S-Adenosyl-L-methionine => S-Adenosylmethioninamine. S-Adenosyl-L-methionine + H+ <=> S-Adenosylmethioninamine + CO2 (R00178, EC 4.1.1.50). Catalysed by S-adenosylmethionine decarboxylase: speD (GKQ23_19665).
3) S-Adenosylmethioninamine => 5'-Methylthioadenosine. S-Adenosylmethioninamine + Putrescine <=> 5'-Methylthioadenosine + Spermidine (R01920, EC 2.5.1.16). Catalysed by spermidine synthase: speE (GKQ23_19660).
4) 5'-Methylthioadenosine => 5-Methylthio-D-ribose. 5'-Methylthioadenosine + H2O <=> Adenine + 5-Methylthio-D-ribose (R01401, EC 3.2.2.9). Catalysed by adenosylhomocysteine nucleosidase: mtnN (GKQ23_19515).
5) 5-Methylthio-D-ribose => S-Methyl-5-thio-D-ribose 1-phosphate. ATP + 5-Methylthio-D-ribose <=> ADP + S-Methyl-5-thio-D-ribose 1-phosphate (R04143, EC 2.7.1.100). Catalysed by 5-methylthioribose kinase: GKQ23_19045.
- Alternative to steps 4-5: 5'-Methylthioadenosine => S-Methyl-5-thio-D-ribose 1-phosphate. 5'-Methylthioadenosine + Orthophosphate <=> Adenine + S-Methyl-5-thio-D-ribose 1-phosphate (R01402, EC 2.4.2.28). Catalysed by purine-nucleoside/S-methyl-5'-thioadenosine phosphorylase / adenosine deaminase: pgeF (GKQ23_06310), GKQ23_20770.
6) S-Methyl-5-thio-D-ribose 1-phosphate <=> S-Methyl-5-thio-D-ribulose 1-phosphate (R04420, EC 5.3.1.23). Catalysed by methylthioribose-1-phosphate isomerase: mtnA (GKQ23_19050).
7) S-Methyl-5-thio-D-ribulose 1-phosphate => 2,3-Diketo-5-methylthiopentyl-1-phosphate. S-Methyl-5-thio-D-ribulose 1-phosphate <=> 2,3-Diketo-5-methylthiopentyl-1-phosphate + H2O (R07392, EC 4.2.1.109). Catalysed by methylthioribulose-1-phosphate dehydratase: GKQ23_19065.
8) 2,3-Diketo-5-methylthiopentyl-1-phosphate => 2-Hydroxy-3-keto-5-methylthiopentenyl-1-phosphate. Reaction R07393. No gene is listed for this step.
9) 2-Hydroxy-3-keto-5-methylthiopentenyl-1-phosphate => 1,2-Dihydroxy-5-(methylthio)pent-1-en-3-one. 2-Hydroxy-3-keto-5-methylthiopentenyl-1-phosphate + H2O <=> 1,2-Dihydroxy-5-(methylthio)pent-1-en-3-one + Orthophosphate (R07394, EC 3.1.3.87). Catalysed by 2-hydroxy-3-keto-5-methylthiopentenyl-1-phosphate phosphatase: GKQ23_17665.
- Alternative to steps 8-9: 2,3-Diketo-5-methylthiopentyl-1-phosphate => 1,2-Dihydroxy-5-(methylthio)pent-1-en-3-one. 2,3-Diketo-5-methylthiopentyl-1-phosphate + H2O <=> 1,2-Dihydroxy-5-(methylthio)pent-1-en-3-one + Orthophosphate (R07395, EC 3.1.3.77). Catalysed by enolase-phosphatase E1: mtnC (GKQ23_19060).
10) 1,2-Dihydroxy-5-(methylthio)pent-1-en-3-one => 4-Methylthio-2-oxobutanoic acid. 1,2-Dihydroxy-5-(methylthio)pent-1-en-3-one + Oxygen <=> 4-Methylthio-2-oxobutanoic acid + Formate (R07364, EC 1.13.11.54). Catalysed by 1,2-dihydroxy-3-keto-5-methylthiopentene dioxygenase: GKQ23_19055.
11) 4-Methylthio-2-oxobutanoic acid => L-Methionine. 4-Methylthio-2-oxobutanoic acid + L-Glutamate <=> L-Methionine + 2-Oxoglutarate (R07396, EC 2.6.1.57). Catalysed by aromatic-amino-acid transaminase: GKQ23_21900. Alternatively: L-Glutamine + 4-Methylthio-2-oxobutanoic acid <=> 2-Oxoglutaramate + L-Methionine (R12507, EC 2.6.1.117). Catalysed by L-glutamine---4-(methylsulfanyl)-2-oxobutanoate aminotransferase: GKQ23_10175.

Methionine biosynthesis, aspartate => homoserine => methionine (module M00017, complete in this genome)
1) L-Aspartate => 4-Phospho-L-aspartate. ATP + L-Aspartate <=> ADP + 4-Phospho-L-aspartate (R00480, EC 2.7.2.4). Catalysed by aspartate kinase: lysC (GKQ23_22000); bifunctional aspartokinase / homoserine dehydrogenase 1: thrA (GKQ23_20285); bifunctional aspartokinase / homoserine dehydrogenase 2: GKQ23_22760.
2) 4-Phospho-L-aspartate => L-Aspartate 4-semialdehyde. L-Aspartate 4-semialdehyde + Orthophosphate + NADP+ <=> 4-Phospho-L-aspartate + NADPH + H+ (R02291, EC 1.2.1.11). Catalysed by aspartate-semialdehyde dehydrogenase: asd (GKQ23_02690).
3) L-Aspartate 4-semialdehyde <=> L-Homoserine. L-Homoserine + NAD+ <=> L-Aspartate 4-semialdehyde + NADH + H+ (R01773, EC 1.1.1.3). Catalysed by bifunctional aspartokinase / homoserine dehydrogenase 1: thrA; bifunctional aspartokinase / homoserine dehydrogenase 2: GKQ23_22760. Alternatively: L-Homoserine + NADP+ <=> L-Aspartate 4-semialdehyde + NADPH + H+ (R01775, EC 1.1.1.3). Catalysed by bifunctional aspartokinase / homoserine dehydrogenase 1: thrA; bifunctional aspartokinase / homoserine dehydrogenase 2: GKQ23_22760.
4) L-Homoserine <=> O-Succinyl-L-homoserine. Succinyl-CoA + L-Homoserine <=> CoA + O-Succinyl-L-homoserine (R01777, EC 2.3.1.46). Catalysed by homoserine O-acetyltransferase/O-succinyltransferase: GKQ23_17935; homoserine O-succinyltransferase/O-acetyltransferase: metA (GKQ23_22055).
5) O-Succinyl-L-homoserine => L-Cystathionine. O-Succinyl-L-homoserine + L-Cysteine <=> L-Cystathionine + Succinate (R03260, EC 2.5.1.48). Catalysed by cystathionine gamma-synthase: metB (GKQ23_22765).
6) From the product of step 3: L-Homoserine => O-Phospho-L-homoserine. ATP + L-Homoserine <=> ADP + O-Phospho-L-homoserine (R01771, EC 2.7.1.39). Catalysed by homoserine kinase: thrB (GKQ23_20280).
7) O-Phospho-L-homoserine => L-Cystathionine. Reaction R13363. No gene is listed for this step.
8) L-Cystathionine => L-Homocysteine. L-Cystathionine + H2O <=> L-Homocysteine + Ammonia + Pyruvate (R01286, EC 4.4.1.13). Catalysed by cysteine-S-conjugate beta-lyase: metC (GKQ23_04455); cysteine-S-conjugate beta-lyase: GKQ23_10300, GKQ23_14180.
9) L-Homocysteine => L-Methionine. 5-Methyltetrahydrofolate + L-Homocysteine <=> Tetrahydrofolate + L-Methionine (R00946, EC 2.1.1.13). Catalysed by 5-methyltetrahydrofolate--homocysteine methyltransferase: metH (GKQ23_22015). Alternatively: 5-Methyltetrahydropteroyltri-L-glutamate + L-Homocysteine <=> Tetrahydropteroyltri-L-glutamate + L-Methionine (R04405, EC 2.1.1.14). Catalysed by 5-methyltetrahydropteroyltriglutamate--homocysteine methyltransferase: GKQ23_12220, metE (GKQ23_22370).

Cysteine biosynthesis, serine => cysteine (module M00021, complete in this genome)
1) L-Serine <=> O-Acetyl-L-serine. L-Serine + Acetyl-CoA <=> O-Acetyl-L-serine + CoA (R00586, EC 2.3.1.30). Catalysed by serine O-acetyltransferase: cysE (GKQ23_22955).
2) O-Acetyl-L-serine + Hydrogen sulfide => L-Cysteine. O-Acetyl-L-serine + Hydrogen sulfide <=> L-Cysteine + Acetate (R00897, EC 2.5.1.47). Catalysed by cysteine synthase: cysK (GKQ23_07535), GKQ23_12260, GKQ23_18000.

Cysteine biosynthesis, methionine => cysteine (module M00609, partly present)
1) L-Methionine => S-Adenosyl-L-methionine. Reaction R00177 (metK), as in step 1 of module M00034.
2) S-Adenosyl-L-methionine => S-Adenosyl-L-homocysteine. Reaction R10404. No gene is listed for this step.
3) S-Adenosyl-L-homocysteine => S-Ribosyl-L-homocysteine. S-Adenosyl-L-homocysteine + H2O <=> S-Ribosyl-L-homocysteine + Adenine (R00194, EC 3.2.2.9). Catalysed by adenosylhomocysteine nucleosidase: mtnN.
4) S-Ribosyl-L-homocysteine => L-Homocysteine. S-Ribosyl-L-homocysteine <=> (S)-4,5-Dihydroxypentane-2,3-dione + L-Homocysteine (R01291, EC 4.4.1.21). Catalysed by S-ribosylhomocysteine lyase: luxS (GKQ23_06205).
5) L-Homocysteine => L-Cystathionine. Reaction R10305. No gene is listed for this step.
6) L-Cystathionine <=> L-Cysteine. Reaction R01001. No gene is listed for this step.

Further reactions
- S-Adenosyl-L-methionine => S-Adenosyl-L-homocysteine. S-Adenosyl-L-methionine + DNA cytosine <=> S-Adenosyl-L-homocysteine + 5-Methylcytosine in DNA (R04858, EC 2.1.1.37). Catalysed by DNA (cytosine-5)-methyltransferase 1: GKQ23_10720, GKQ23_13830, dcm (GKQ23_14710).
- L-Methionine => Methanethiol. L-Methionine + H2O <=> Methanethiol + Ammonia + 2-Oxobutanoate (R00654, EC 4.4.1.11). Catalysed by methionine-gamma-lyase: GKQ23_19645.
- S-Adenosyl-L-methionine => N-Acyl-L-homoserine lactone + 5'-Methylthioadenosine. Acyl-[acyl-carrier protein] + S-Adenosyl-L-methionine <=> Acyl-carrier protein + 5'-Methylthioadenosine + N-Acyl-L-homoserine lactone (R08940, EC 2.3.1.184). Catalysed by acyl homoserine lactone synthase: GKQ23_15905; acyl homoserine lactone synthase: GKQ23_21690.
- 1,2-Dihydroxy-5-(methylthio)pent-1-en-3-one => 3-(Methylthio)propanoate. 1,2-Dihydroxy-5-(methylthio)pent-1-en-3-one + Oxygen <=> 3-(Methylthio)propanoate + Formate + CO (R07363, EC 1.13.11.53). Catalysed by 1,2-dihydroxy-3-keto-5-methylthiopentene dioxygenase: GKQ23_19055.
- L-Homoserine => O-Acetyl-L-homoserine. Acetyl-CoA + L-Homoserine <=> CoA + O-Acetyl-L-homoserine (R01776, EC 2.3.1.31). Catalysed by homoserine O-acetyltransferase/O-succinyltransferase: GKQ23_17935; homoserine O-succinyltransferase/O-acetyltransferase: metA.
- O-Acetyl-L-homoserine => L-Homocysteine. O-Acetyl-L-homoserine + Thiosulfate + Thioredoxin + H+ <=> L-Homocysteine + Sulfite + Thioredoxin disulfide + Acetate (R02026). Catalysed by cystathionine gamma-synthase: metB.
- O-Acetyl-L-homoserine => L-Cystathionine. O-Acetyl-L-homoserine + L-Cysteine <=> L-Cystathionine + Acetate (R03217, EC 2.5.1.48). Catalysed by cystathionine gamma-synthase: metB.
- O-Succinyl-L-homoserine => 2-Oxobutanoate. O-Succinyl-L-homoserine + H2O <=> 2-Oxobutanoate + Succinate + Ammonia (R00999, EC 2.5.1.48). Catalysed by cystathionine gamma-synthase: metB.
- 2-Oxobutanoate <=> (S)-2-Aminobutanoate. (S)-2-Aminobutanoate + 2-Oxoglutarate <=> 2-Oxobutanoate + L-Glutamate (R10991, EC 2.6.1.42). Catalysed by branched-chain amino acid aminotransferase: GKQ23_14905, GKQ23_22625.
- (S)-2-Aminobutanoate => gamma-L-Glutamyl-L-2-aminobutyrate. ATP + L-Glutamate + (S)-2-Aminobutanoate <=> ADP + Orthophosphate + gamma-L-Glutamyl-L-2-aminobutyrate (R10993, EC 6.3.2.2). Catalysed by glutamate---cysteine ligase: gshA (GKQ23_06200).
- gamma-L-Glutamyl-L-2-aminobutyrate => Ophthalmate. ATP + gamma-L-Glutamyl-L-2-aminobutyrate + Glycine <=> ADP + Orthophosphate + Ophthalmate (R10994, EC 6.3.2.3). Catalysed by glutathione synthase: gshB (GKQ23_05120).
- O-Succinyl-L-homoserine => L-Homocysteine. O-Succinyl-L-homoserine + Hydrogen sulfide <=> L-Homocysteine + Succinate (R01288, EC 2.5.1.48). Catalysed by cystathionine gamma-synthase: metB.
- L-Cysteine <=> Pyruvate. L-Cysteine + H2O <=> Hydrogen sulfide + Pyruvate + Ammonia (R00782, EC 4.4.1.13). Catalysed by cysteine-S-conjugate beta-lyase: metC; cysteine-S-conjugate beta-lyase: GKQ23_10300, GKQ23_14180.
- 3-Sulfino-L-alanine => 3-Sulfinylpyruvate. 3-Sulfino-L-alanine + 2-Oxoglutarate <=> 3-Sulfinylpyruvate + L-Glutamate (R02619, EC 2.6.1.1). Catalysed by aspartate aminotransferase: GKQ23_15025; aspartate aminotransferase: GKQ23_16195.
- Mercaptopyruvate => Pyruvate. Mercaptopyruvate + Thioredoxin <=> Hydrogen sulfide + Pyruvate + Thioredoxin disulfide (R03105, EC 2.8.1.2). Catalysed by thiosulfate/3-mercaptopyruvate sulfurtransferase: sseA (GKQ23_06985).
- L-Cysteine <=> Mercaptopyruvate. L-Cysteine + 2-Oxoglutarate <=> Mercaptopyruvate + Glutamate (R00896, EC 2.6.1.1). Catalysed by aspartate aminotransferase: GKQ23_15025; aspartate aminotransferase: GKQ23_16195.
- L-Cysteate <=> 3-Sulfopyruvate. L-Cysteate + 2-Oxoglutarate <=> 3-Sulfopyruvate + L-Glutamate (R02433, EC 2.6.1.1). Catalysed by aspartate aminotransferase: GKQ23_15025; aspartate aminotransferase: GKQ23_16195.
- L-Cysteine <=> D-Cysteine (R00903, EC 5.1.1.10). Catalysed by amino-acid racemase: GKQ23_05420.
- D-Cysteine => Pyruvate. D-Cysteine + H2O <=> Hydrogen sulfide + Ammonia + Pyruvate (R01874, EC 4.4.1.15). Catalysed by D-cysteine desulfhydrase: GKQ23_14630.
- L-Cystine => Thiocysteine. L-Cystine + H2O <=> Pyruvate + Ammonia + Thiocysteine (R02408, EC 4.4.1.13). Catalysed by cysteine-S-conjugate beta-lyase: metC; cysteine-S-conjugate beta-lyase: GKQ23_10300, GKQ23_14180.
- L-Serine => Dehydroalanine. L-Serine <=> Dehydroalanine + H2O (R00590, EC 4.3.1.17). Catalysed by L-serine dehydratase: GKQ23_13865; L-serine/L-threonine ammonia-lyase: GKQ23_09590.
- O-Phospho-L-serine <=> 3-Phosphonooxypyruvate. O-Phospho-L-serine + 2-Oxoglutarate <=> 3-Phosphonooxypyruvate + L-Glutamate (R04173, EC 2.6.1.52). Catalysed by phosphoserine aminotransferase: serC (GKQ23_16290).
- 3-Phosphonooxypyruvate <=> 3-Phospho-D-glycerate. 3-Phospho-D-glycerate + NAD+ <=> 3-Phosphonooxypyruvate + NADH + H+ (R01513, EC 1.1.1.95). Catalysed by D-3-phosphoglycerate dehydrogenase / 2-oxoglutarate reductase: serA (GKQ23_05280), GKQ23_07440.
- O-Phospho-L-serine => L-Cysteine. O-Phospho-L-serine + Hydrogen sulfide <=> L-Cysteine + Orthophosphate (R07274, EC 2.5.1.47). Catalysed by cysteine synthase: cysK, GKQ23_12260, GKQ23_18000.
- O-Acetyl-L-serine => S-Sulfo-L-cysteine. O-Acetyl-L-serine + Thiosulfate <=> S-Sulfo-L-cysteine + Acetate (R03132, EC 2.5.1.144). Catalysed by S-sulfo-L-cysteine synthase (O-acetyl-L-serine-dependent): cysM (GKQ23_07495).
- L-Methionine S-oxide => L-Methionine. L-Methionine + Thioredoxin disulfide + H2O <=> L-Methionine S-oxide + Thioredoxin (R02025, EC 1.8.4.14). Catalysed by L-methionine (R)-S-oxide reductase: GKQ23_13950.
- (2R)-3-Sulfolactate <=> 3-Sulfopyruvate. (2R)-3-Sulfolactate + NAD+ <=> 3-Sulfopyruvate + NADH + H+ (R07136, EC 1.1.1.37). Catalysed by malate dehydrogenase: mdh (GKQ23_03595).

Modules complete in this genome
- Cysteine biosynthesis, serine => cysteine (M00021)
- Methionine salvage pathway (M00034)
- Methionine biosynthesis, aspartate => homoserine => methionine (M00017)
